Dioxin degradation in Caldicellulosiruptor kronotskyensis (strain DSM 18902 / VKM B-2412 / 2002)
Subsystem of Path2Models BMID000000141837, a genome-scale metabolic model of Caldicellulosiruptor kronotskyensis (strain DSM 18902 / VKM B-2412 / 2002). It holds 2 reactions.
The model assigns no subsystems; reactions are grouped by the KEGG pathway of their KEGG reaction, so a group may be only a fragment of its pathway. Arrows are two-way because the pipeline did not curate directions.

1. acetaldehyde:NAD+ oxidoreductase (CoA-acetylating) (MNXR353_i), EC 1.2.1.10
   H(+) + NADH(2-) + acetyl-CoA(4-) ⇌ CoA + acetaldehyde + NAD(+)  (intracellular)
   KEGG R00228

2. 4-Oxalocrotonate carboxy-lyase (MNXR59375_i), EC 4.1.1.77
   H(+) + (3E)-2-oxohex-3-enedioate ⇌ CO(2) + 2-Hydroxy-2,4-pentadienoate  (intracellular)
   KEGG R02602